# Vradi0086s00350 targets

Organism: Vigna radiata
Source: PlantRegMap
Method: promoter scan with the factor's binding motif, no further support

Genes with the motif in their promoter (111):
Vradi05g10150, Vradi05g11380, Vradi05g12170, Vradi07g01900, Vradi07g07570, Vradi03g09120, Vradi06g11110, Vradi10g04410, Vradi0007s00710, Vradi0760s00010, Vradi0153s00040, Vradi05g12610, Vradi0184s00350, Vradi11g13210, Vradi05g21390, Vradi07g28420, Vradi08g07480, Vradi01g05250, Vradi08g10840, Vradi02g10450, Vradi07g22760, Vradi08g01440, Vradi03g09240, Vradi0158s00470, Vradi01g06970,
Vradi07g13510, Vradi0347s00030, Vradi08g16650, Vradi11g11100, Vradi06g13440, Vradi02g05040, Vradi05g04560, Vradi0070s00490, Vradi02g11910, Vradi07g05140, Vradi02g02190, Vradi05g09920, Vradi11g00480, Vradi0160s00060, Vradi06g13680, Vradi10g03160, Vradi01g13750, Vradi11g07770, Vradi0221s00130, Vradi09g00540, Vradi10g06670, Vradi08g13240, Vradi01g03180, Vradi07g14820, Vradi06g11640,
Vradi02g06700, Vradi08g04180, Vradi01g02480, Vradi09g05290, Vradi02g07260, Vradi11g05410, Vradi02g07320, Vradi0023s00820, Vradi06g09060, Vradi10g12800, Vradi07g04150, Vradi0194s00020, Vradi08g12970, Vradi08g14290, Vradi05g19990, Vradi11g12210, Vradi0315s00150, Vradi10g11680, Vradi08g06940, Vradi0212s00030, Vradi08g09540, Vradi01g08350, Vradi06g11710, Vradi10g05940, Vradi05g15470,
Vradi05g19610, Vradi01g04290, Vradi08g05730, Vradi06g00760, Vradi03g04720, Vradi08g03250, Vradi05g18670, Vradi08g06680, Vradi02g02020, Vradi02g13800, Vradi0410s00030, Vradi02g06180, Vradi11g06290, Vradi05g18130, Vradi02g00040, Vradi02g03330, Vradi08g14740, Vradi06g07610, Vradi03g00120, Vradi07g02870, Vradi05g09170, Vradi07g03150, Vradi11g05340, Vradi0167s00140, Vradi01g13990,
Vradi01g07740, Vradi09g00160, Vradi05g00270, Vradi06g12550, Vradi02g02150, Vradi0043s00480, Vradi0083s01280, Vradi0322s00080, Vradi07g27580, Vradi08g12020, Vradi09g06930
